A KEGG organism pathway
Organism: Paenibacillus nuruki (Prokaryotes > Bacteria > Bacilli > Paenibacillus)
Derived from the reference map by orthology, which does not show that the pathway is active here.

## Genes
secD (AASFL403_02030): Protein translocase subunit SecD [K03072]
secE (AASFL403_22380): preprotein translocase subunit SecE [K03073]
secG (AASFL403_18140): preprotein translocase subunit SecG [K03075]
secY (AASFL403_22555): preprotein translocase subunit SecY [K03076]
yajC (AASFL403_02015): preprotein translocase subunit YajC [K03210]
yidC (AASFL403_06610): Membrane protein insertase YidC [K03217]
AASFL403_18930: Membrane protein insertase MisCA [K03217]
secA (AASFL403_21950): preprotein translocase subunit SecA [K03070; EC 7.4.2.8]
ftsY (AASFL403_10350): Signal recognition particle receptor FtsY [K03110]
ffh (AASFL403_10335): signal recognition particle protein [K03106; EC 3.6.5.4]
tatA (AASFL403_13625): Sec-independent protein translocase protein TatA [K03116]
tatC (AASFL403_13620): twin-arginine translocase subunit TatC [K03118]

This pathway is Bacterial secretion system - Paenibacillus nuruki.
KEGG pathway pnk03070
Class: Environmental Information Processing > Membrane transport

Gram-negative bacteria secrete a wide range of proteins whose functions include biogenesis of organelles, such as pilli and flagella, nutrient acquisition, virulence, and efflux of drugs and other toxins. Six distinct secretion systems have been shown to mediate protein export through the inner and outer membranes of Gram-negative bacteria. These pathways are highly conserved throughout the Gram-negative bacterial species. In Gram-positive bacteria, secreted proteins are commonly translocated across the single membrane by the Sec pathway or the two-arginine (Tat) pathway.
